ADP-L-glycero-beta-D-manno-heptose biosynthesis in Labedella populi

Class: Nucleotide-sugar biosynthesis. Proteins placed by automatic annotation (unreviewed entries).

Sub-pathway: ADP-L-glycero-beta-D-manno-heptose from D-glycero-beta-D-manno-heptose 7-phosphate
Step 3 of 4: D-glycero-beta-D-manno-heptose 1-phosphate adenylyltransferase (EC 2.7.7.70); D-glycero-beta-D-manno-heptose-7-phosphate kinase (EC 2.7.1.167). Genes: rfaE2 (ELQ92_11450, A0A3S4DXI4)
  D-glycero-beta-D-manno-heptose 1-phosphate + ATP + H(+) = ADP-D-glycero-beta-D-manno-heptose + diphosphate [RHEA:27465]
  D-glycero-beta-D-manno-heptose 7-phosphate + ATP = D-glycero-beta-D-manno-heptose 1,7-bisphosphate + ADP + H(+) [RHEA:27473]
